Pathway: Biosynthesis of various plant secondary metabolites - Companilactobacillus allii
KEGG pathway lalw00999
Organism: Companilactobacillus allii (Prokaryotes > Bacteria > Bacilli > Companilactobacillus)
Genes are placed on KEGG's reference pathway by orthology. The organism may not use every step.
Only part of this genome's gene assignments is listed here.
Class: Metabolism > Biosynthesis of other secondary metabolites

## Reactions
- cis-beta-D-Glucosyl-2-hydroxycinnamate => cis-2-Hydroxycinnamate. cis-beta-D-Glucosyl-2-hydroxycinnamate + H2O <=> cis-2-Hydroxycinnamate + D-Glucose (R04998, EC 3.2.1.21). Catalysed by beta-glucosidase: BTM29_12195.
